Type IVB secretion/DNA transfer system in Acinetobacter baumannii ATCC 17978-VU

Genome GCF_001593425.2 (Gammaproteobacteria); 3 of 7 orthologous groups present.

- DotC, Type IVB secretion/DNA transfer system protein DotC/TraI (COG6034): AUO97_RS08180 (WP_000774465.1, 272 aa)
- DotD, Type IVB secretion/DNA transfer system protein DotD (COG6035): AUO97_RS08175 (WP_000706892.1, 156 aa)
- DotH, Type IVB secretion/DNA transfer system protein DotH/IcmK, contains pentapeptide repeats (COG6038): AUO97_RS08130 (WP_001176129.1, 376 aa)
Not found in this genome: DotE (COG6036), DotF (COG6037), DotG (COG1357), DotN (COG6039)
